# Ribosome - Corynebacterium renale
KEGG pathway crl03010
Organism: Corynebacterium renale (Prokaryotes > Bacteria > Actinomycetota > Corynebacterium)
Derived from the reference map by orthology, which does not show that the pathway is active here.
Class: Genetic Information Processing > Translation

## Genes
- NCTC7448_00351: 16S ribosomal RNA [K01977]
- NCTC7448_00703: 16S ribosomal RNA [K01977]
- NCTC7448_01452: 16S ribosomal RNA [K01977]
- NCTC7448_01851: 16S ribosomal RNA [K01977]
- NCTC7448_00350: 23S ribosomal RNA [K01980]
- NCTC7448_00702: 23S ribosomal RNA [K01980]
- NCTC7448_01453: 23S ribosomal RNA [K01980]
- NCTC7448_01852: 23S ribosomal RNA [K01980]
- NCTC7448_00349: 5S ribosomal RNA [K01985]
- NCTC7448_00701: 5S ribosomal RNA [K01985]
- NCTC7448_01454: 5S ribosomal RNA [K01985]
- NCTC7448_01853: 5S ribosomal RNA [K01985]
- rpsA (NCTC7448_01818): 30S ribosomal protein S1 [K02945]
- rpsB (NCTC7448_02145): 30S ribosomal protein S2 [K02967]
- rpsC (NCTC7448_01240): 30S ribosomal protein S3 [K02982]
- rpsD (NCTC7448_01271): 30S ribosomal protein S4 [K02986]
- rpsE (NCTC7448_01261): 30S ribosomal protein S5 [K02988]
- rpsF (NCTC7448_00716): 30S ribosomal protein S6 [K02990]
- rpsG (NCTC7448_01223): 30S ribosomal protein S7 [K02992]
- rpsH (NCTC7448_01258): 30S ribosomal protein S8 [K02994]
- rpsI (NCTC7448_01284): 30S ribosomal protein S9 [K02996]
- rpsJ (NCTC7448_01233): 30S ribosomal protein S10 [K02946]
- rpsK (NCTC7448_01270): 30S ribosomal protein S11 [K02948]
- rpsL (NCTC7448_01222): 30S ribosomal protein S12 [K02950]
- rpsM (NCTC7448_01269): 30S ribosomal protein S13 [K02952]
- rpsN (NCTC7448_01494): 30S ribosomal protein S14 [K02954]
- rpsO (NCTC7448_02114): 30S ribosomal protein S15 [K02956]
- rpsP (NCTC7448_02164): 30S ribosomal protein S16 [K02959]
- rpsQ (NCTC7448_01243): 30S ribosomal protein S17 [K02961]
- rpsR (NCTC7448_01493): 30S ribosomal protein S18 [K02963]
- rpsS (NCTC7448_01238): 30S ribosomal protein S19 [K02965]
- rpsT (NCTC7448_00181): 30S ribosomal protein S20 [K02968]
- rplA (NCTC7448_01199): 50S ribosomal protein L1 [K02863]
- rplB (NCTC7448_01237): 50S ribosomal protein L2 [K02886]
- rplC (NCTC7448_01234): 50S ribosomal protein L3 [K02906]
- rplD (NCTC7448_01235): 50S ribosomal protein L4 [K02926]
- rplE (NCTC7448_01251): 50S ribosomal protein L5 [K02931]
- rplF (NCTC7448_01259): 50S ribosomal protein L6 [K02933]
- rplI (NCTC7448_00714): 50S ribosomal protein L9 [K02939]
- rplJ (NCTC7448_01209): 50S ribosomal protein L10 [K02864]
- rplK (NCTC7448_01198): 50S ribosomal protein L11 [K02867]
- rplL (NCTC7448_01210): 50S ribosomal protein L7/L12 [K02935]
- rplM (NCTC7448_01283): 50S ribosomal protein L13 [K02871]
- rplN (NCTC7448_01249): 50S ribosomal protein L14 [K02874]
- rplO (NCTC7448_01263): 50S ribosomal protein L15 [K02876]
- rplP (NCTC7448_01241): 50S ribosomal protein L16 [K02878]
- rplQ (NCTC7448_01273): 50S ribosomal protein L17 [K02879]
- rplR (NCTC7448_01260): 50S ribosomal protein L18 [K02881]
- rplS (NCTC7448_02155): 50S ribosomal protein L19 [K02884]
- rplT (NCTC7448_01836): 50S ribosomal protein L20 [K02887]
- rplU (NCTC7448_00204): 50S ribosomal protein L21 [K02888]
- rplV (NCTC7448_01239): 50S ribosomal protein L22 [K02890]
- rplW (NCTC7448_01236): 50S ribosomal protein L23 [K02892]
- rplX (NCTC7448_01250): 50S ribosomal protein L24 [K02895]
- rplY (NCTC7448_01568): 50S ribosomal protein L25 [K02897]
- rpmA (NCTC7448_00203): 50S ribosomal protein L27 [K02899]
- rpmB (NCTC7448_01496): 50S ribosomal protein L28 [K02902]
- rpmC (NCTC7448_01242): 50S ribosomal protein L29 [K02904]
- rpmD (NCTC7448_01262): 50S ribosomal protein L30 [K02907]
- rpmE (NCTC7448_01498): 50S ribosomal protein L31 [K02909]
- rpmF (NCTC7448_01499): 50S ribosomal protein L32 [K02911]
- rpmG2 (NCTC7448_01495): 50S ribosomal protein L33 [K02913]
- RpmH (NCTC7448_00805): 50S ribosomal protein L34 [K02914]
- rpmI (NCTC7448_01835): 50S ribosomal protein L35 [K02916]
- rpmJ2 (NCTC7448_00337): 50S ribosomal protein L36 [K02919]
